AGORA2 Yersinia bercovieri ATCC 43970: Others
Organism: Yersinia bercovieri ATCC 43970
3 reactions and 3 genes.

reaction | equation | compartment | EC | gene rule | PMID
DMLARGAH: NG,NG-Dimethyl-L-arginine dimethylamidohydrolase | NG,NG-Dimethyl-L-arginine + Water ⇌ L-citrulline + Dimethylamine | cytosol | 3.5.3.18 | g.1013.peg.2578 | -
PRODTHLOX: NADPH protein-disulfide oxidoreductase | Nicotinamide adenine dinucleotide phosphate + Protein dithiol ⇌ proton + Nicotinamide adenine dinucleotide phosphate - reduced + Protein disulfide | cytosol | - | g.1013.peg.1716 | -
TRDOXOX: Peptide-methionine thioredoxin-disulfide S-oxidoreductase | Water + Peptide-L-methionine + Oxidized thioredoxin ⇌ Peptide-L-methionine (R)-S-oxide + Reduced thioredoxin | cytosol | - | g.1013.peg.2658 | -